A KEGG organism pathway
Organism: Streptomyces finlayi (Prokaryotes > Bacteria > Actinomycetota > Streptomyces)
Derived from the reference map by orthology, which does not show that the pathway is active here.

## Reactions
* 2-Oxo-2,3-dihydrofuran-5-acetate => 3-Oxoadipate. 2-Oxo-2,3-dihydrofuran-5-acetate + H2O <=> 3-Oxoadipate (R02991, EC 3.1.1.24). Catalysed by 3-oxoadipate enol-lactonase / 4-carboxymuconolactone decarboxylase: F0344_04205.
* Cyclohexane-1-carboxylate => trans-4-Hydroxycyclohexanecarboxylate. Cyclohexane-1-carboxylate + 2 Reduced ferredoxin + Oxygen + 2 H+ <=> trans-4-Hydroxycyclohexanecarboxylate + 2 Oxidized ferredoxin + H2O (R13327, EC 1.14.15.40). Catalysed by 3-phenylpropionate/trans-cinnamate dioxygenase ferredoxin reductase component: F0344_25550, F0344_27835.
* 2-Hydroxy-2,4-pentadienoate => 4-Hydroxy-2-oxopentanoate. 2-Hydroxy-2,4-pentadienoate + H2O <=> 4-Hydroxy-2-oxopentanoate (R02601, EC 4.2.1.80). Catalysed by 2-keto-4-pentenoate hydratase: F0344_13455.
* 4-Hydroxy-2-oxopentanoate => Acetaldehyde + Pyruvate. Acetaldehyde + Pyruvate <=> 4-Hydroxy-2-oxopentanoate (R00750, EC 4.1.3.39). Catalysed by 4-hydroxy 2-oxovalerate aldolase: dmpG (F0344_13465).
* Acetaldehyde <=> Acetyl-CoA. Acetaldehyde + CoA + NAD+ <=> Acetyl-CoA + NADH + H+ (R00228, EC 1.2.1.10). Catalysed by acetaldehyde dehydrogenase: F0344_13460.
* 3-Oxoadipyl-CoA => Succinyl-CoA + Acetyl-CoA. Succinyl-CoA + Acetyl-CoA <=> CoA + 3-Oxoadipyl-CoA (R00829, EC 2.3.1.16). Catalysed by acetyl-CoA acyltransferase: F0344_05550, F0344_26620, F0344_26840, F0344_28320.
* 2-Carboxy-2,5-dihydro-5-oxofuran-2-acetate <=> 2-Oxo-2,3-dihydrofuran-5-acetate. 2-Carboxy-2,5-dihydro-5-oxofuran-2-acetate <=> 2-Oxo-2,3-dihydrofuran-5-acetate + CO2 (R03470, EC 4.1.1.44). Catalysed by 3-oxoadipate enol-lactonase / 4-carboxymuconolactone decarboxylase: F0344_04205.
* 3-Hydroxypimeloyl-CoA => 3-Oxopimeloyl-CoA. 3-Hydroxypimeloyl-CoA + NAD+ <=> 3-Oxopimeloyl-CoA + NADH + H+ (R05305, EC 1.1.1.35). Catalysed by 3-hydroxyacyl-CoA dehydrogenase / enoyl-CoA hydratase / 3-hydroxybutyryl-CoA epimerase: F0344_02845.
* 3-Oxopimeloyl-CoA => Glutaryl-CoA. 3-Oxopimeloyl-CoA + CoA <=> Glutaryl-CoA + Acetyl-CoA (R05586, EC 2.3.1.16). Catalysed by acetyl-CoA acyltransferase: F0344_05550, F0344_26620, F0344_26840, F0344_28320.
* Glutaryl-CoA => Crotonoyl-CoA. Glutaryl-CoA + Electron-transferring flavoprotein <=> Crotonoyl-CoA + Reduced electron-transferring flavoprotein + CO2 (R02488, EC 1.3.8.6). Catalysed by glutaryl-CoA dehydrogenase: F0344_29655.
* Crotonoyl-CoA => (S)-3-Hydroxybutanoyl-CoA. (S)-3-Hydroxybutanoyl-CoA <=> Crotonoyl-CoA + H2O (R03026, EC 4.2.1.17). Catalysed by enoyl-CoA hydratase: F0344_09545, F0344_11625; 3-hydroxyacyl-CoA dehydrogenase / enoyl-CoA hydratase / 3-hydroxybutyryl-CoA epimerase: F0344_02845.
* (S)-3-Hydroxybutanoyl-CoA => Acetoacetyl-CoA. (S)-3-Hydroxybutanoyl-CoA + NADP+ <=> Acetoacetyl-CoA + NADPH + H+ (R01976, EC 1.1.1.157). Catalysed by 3-hydroxybutyryl-CoA dehydrogenase: F0344_03840, F0344_04985, F0344_09885, F0344_30575.
* Acetoacetyl-CoA => Acetyl-CoA. 2 Acetyl-CoA <=> CoA + Acetoacetyl-CoA (R00238, EC 2.3.1.16, 2.3.1.9). Catalysed by acetyl-CoA C-acetyltransferase: F0344_26620, F0344_28320, F0344_02850, F0344_04965, F0344_09815, F0344_20900, F0344_21955, F0344_33675; acetyl-CoA acyltransferase: F0344_05550, F0344_26620, F0344_26840, F0344_28320.

The pathway described above: Benzoate degradation - Streptomyces finlayi
KEGG pathway sfiy00362
Class: Metabolism > Xenobiotics biodegradation and metabolism
